Organism: Arabidopsis thaliana
Source: MapMan bin assignment (PLAZA 5.0)

Genes assigned to this bin (1):
- AT1G30680 (toprim domain-containing protein)

MapMan bin: Cell cycle organisation > organellar DNA replication > DNA primase and helicase (TWINKLE)
Identifier: 13.5.2
Parent bin: Cell cycle organisation > organellar DNA replication
